Organism: Chenopodium quinoa
Source: MapMan bin assignment (MapMan store resource 546)

Polypeptide (6):
aur62023145-ra, aur62041460-ra, aur62039954-ra, aur62021795-ra, aur62009463-ra, aur62011243-ra

Receptor (10):
aur62034879-ra, aur62031820-ra, aur62008174-ra, aur62017156-ra, aur62026625-ra, aur62035648-ra, aur62028751-ra, aur62008890-ra, aur62032662-ra, aur62035311-ra

MapMan bin: Phytohormone action > signalling peptides > NCRP (non-cysteine-rich-peptide) category > GLV/RGF/CLEL-peptide activity
Identifier: 11.10.1.8
Parent bin: Phytohormone action > signalling peptides > NCRP (non-cysteine-rich-peptide) category
Child terms with annotated genes: Phytohormone action > signalling peptides > NCRP (non-cysteine-rich-peptide) category > GLV/RGF/CLEL-peptide activity > RGF-precursor polypeptide (6); Phytohormone action > signalling peptides > NCRP (non-cysteine-rich-peptide) category > GLV/RGF/CLEL-peptide activity > RGF-peptide receptor (RGFR) (10)
